A KEGG organism pathway
Organism: Brevibacterium sp. CS2 (Prokaryotes > Bacteria > Actinomycetota > Brevibacterium)
Genes are placed on KEGG's reference pathway by orthology. The organism may not use every step.

Reactions:
(6Z,9Z,12Z,15Z,18Z,21Z)-Tetracosahexaenoyl-CoA => (2E,6Z,9Z,12Z,15Z,18Z,21Z)-Tetracosaheptaenoyl-CoA. (6Z,9Z,12Z,15Z,18Z,21Z)-Tetracosahexaenoyl-CoA + Oxygen <=> (2E,6Z,9Z,12Z,15Z,18Z,21Z)-Tetracosaheptaenoyl-CoA + Hydrogen peroxide (R07934, EC 1.3.3.6). Catalysed by acyl-CoA oxidase: FDF13_11280.
(6Z,9Z,12Z,15Z,18Z)-Tetracosapentaenoyl-CoA => (2E,6Z,9Z,12Z,15Z,18Z)-Tetracosahexaenoyl-CoA. (6Z,9Z,12Z,15Z,18Z)-Tetracosapentaenoyl-CoA + Oxygen <=> (2E,6Z,9Z,12Z,15Z,18Z)-Tetracosahexaenoyl-CoA + Hydrogen peroxide (R07950, EC 1.3.3.6). Catalysed by acyl-CoA oxidase: FDF13_11280.
Palmitoyl-CoA => Hexadecanoic acid. Palmitoyl-CoA + H2O <=> CoA + Hexadecanoic acid (R01274, EC 3.1.2.20). Catalysed by acyl-CoA thioesterase II: FDF13_06925, FDF13_09535.

Compounds on the reference map, across all species:
Palmitoyl-CoA; Arachidonate; Hexadecanoic acid; Stearoyl-CoA; Oleoyl-CoA; (9Z)-Octadecenoic acid; Oleoyl-[acyl-carrier protein]; Octadecanoic acid; Linoleate; Eicosanoyl-CoA; Linoleoyl-CoA; Arachidonyl-CoA; gamma-Linolenoyl-CoA; Dihomo-gamma-linolenate; 8,11,14-Eicosatrienoyl-CoA; Octadecanoyl-[acyl-carrier protein]; Hexadecanoyl-[acp]; Icosanoic acid; (6Z,9Z,12Z)-Octadecatrienoic acid; (9Z,12Z,15Z)-Octadecatrienoic acid; (5Z,8Z,11Z,14Z,17Z)-Icosapentaenoic acid; (4Z,7Z,10Z,13Z,16Z,19Z)-Docosahexaenoic acid; Docosanoic acid; Erucic acid; Tetracosanoic acid; (15Z)-Tetracosenoic acid; Linoleoyl-[acyl-carrier protein]; alpha-Linolenoyl-ACP; (9Z,12Z,15Z)-Octadecatrienoyl-CoA; (6Z,9Z,12Z,15Z)-Octadecatetraenoyl-CoA; (8Z,11Z,14Z,17Z)-Icosatetraenoyl-CoA; (5Z,8Z,11Z,14Z,17Z)-Icosapentaenoyl-CoA; (7Z,10Z,13Z,16Z,19Z)-Docosapentaenoyl-CoA; (9Z,12Z,15Z,18Z,21Z)-Tetracosapentaenoyl-CoA; (6Z,9Z,12Z,15Z,18Z,21Z)-Tetracosahexaenoyl-CoA; (4Z,7Z,10Z,13Z,16Z,19Z)-Docosahexaenoyl-CoA; (7Z,10Z,13Z,16Z)-Docosatetraenoyl-CoA; (9Z,12Z,15Z,18Z)-Tetracosatetraenoyl-CoA; (6Z,9Z,12Z,15Z,18Z)-Tetracosapentaenoyl-CoA; (4Z,7Z,10Z,13Z,16Z)-Docosapentaenoyl-CoA; (11Z,14Z,17Z)-Icosatrienoyl-CoA; (11Z,14Z)-Icosadienoyl-CoA; (7Z,10Z,13Z,16Z,19Z)-Docosapentaenoic acid; Icosatrienoic acid; Icosadienoic acid; Icosenoic acid; Adrenic acid; Docosanoyl-CoA; Tetracosanoyl-CoA; Icosenoyl-CoA; Docosenoyl-CoA; Tetracosenoyl-CoA; (13Z,16Z)-Docosadienoic acid; (13Z,16Z)-Docosadienoyl-CoA; Ximenoyl-CoA; Palmitoleoyl-CoA; Cerotoyl-CoA; Montanoyl-CoA; (6Z,9Z)-Octadecadienoyl-CoA; (8Z,11Z)-Icosadienoyl-CoA; (5Z,8Z,11Z)-Icosatrienoyl-CoA; (7Z,10Z,13Z)-Docosatrienoyl-CoA; Sapienoyl-CoA; cis-Vaccenoyl-CoA; Paullinoyl-CoA; (11Z,14Z,17Z,20Z,23Z)-Hexacosapentaenoyl-CoA; (13Z,16Z,19Z,22Z,25Z)-Octacosapentaenoyl-CoA; (8Z,11Z,14Z,17Z,20Z,23Z)-Hexacosahexaenoyl-CoA; (10Z,13Z,16Z,19Z,22Z,25Z)-Octacosahexaenoyl-CoA; (11Z,14Z,17Z,20Z)-Hexacosatetraenoyl-CoA; (13Z,16Z,19Z,22Z)-Octacosatetraenoyl-CoA; (8Z,11Z,14Z,17Z,20Z)-Hexacosapentaenoyl-CoA; (10Z,13Z,16Z,19Z,22Z)-Octacosapentaenoyl-CoA; (6Z,9Z)-Hexadecadienoyl-CoA

The pathway described above: Biosynthesis of unsaturated fatty acids - Brevibacterium sp. CS2
KEGG pathway bri01040
Class: Metabolism > Lipid metabolism
